Mannan Metabolism in Nocardiopsis kunsanensis DSM 44524
Subsystem of EMBL GEMs Nocardiopsis kunsanensis DSM 44524, a genome-scale metabolic model of Nocardiopsis kunsanensis DSM 44524. It holds 3 reactions and 1 gene.
The model file names no subsystems; reactions are grouped by the subsystem or pathway that their identifiers have in BiGG, VMH, KEGG or MetaCyc, so a group may be only a fragment of its pathway.

1. Mannase
   H2O + Mannotetraose => D-Mannose + Mannotriose (beta-1,4)  (cytosol)
   Genes: WP_017576430.1

2. Mannase
   H2O + Mannotriose (beta-1,4) => D-Mannose + Mannobiose (beta-1,4)  (cytosol)
   Genes: WP_017576430.1

3. Mannase
   H2O + Mannobiose (beta-1,4) => 2 D-Mannose  (cytosol)
   Genes: WP_017576430.1